Coenzyme metabolism > thiamine pyrophosphate biosynthesis > thiazole biosynthesis > hydoxyethylthiazole kinase
Hordeum vulgare, MapMan bin assignment (PLAZA 5.0)

Identifier: 7.2.2.2
Parent bin: Coenzyme metabolism > thiamine pyrophosphate biosynthesis > thiazole biosynthesis

Genes assigned to this bin (1):
- Horvu_MOREX_3H01G625600
